Organism: Cardamine hirsuta
Source: MapMan bin assignment (PLAZA 5.0)

Genes assigned to this bin (1):
- CARHR038850

MapMan bin: Amino acid metabolism > biosynthesis > shikimate family > shikimate pathway > chorismate synthase
Identifier: 4.1.5.1.6
Parent bin: Amino acid metabolism > biosynthesis > shikimate family > shikimate pathway
